Path2Models BMID000000140479: Bisphenol degradation
Organism: Pyrobaculum calidifontis (strain JCM 11548 / VA1)
1 reaction and 1 gene.
The model assigns no subsystems; reactions are grouped by the KEGG pathway of their KEGG reaction, so a group may be only a fragment of its pathway. Arrows are two-way because the pipeline did not curate directions.

reaction | equation | compartment | EC | gene rule | PMID
R06891 | H(+) + NADH(2-) + 4'-hydroxyacetophenone ⇌ 4-(1-hydroxyethyl)phenol + NAD(+) | intracellular | 1.1.1.- | PCAL_RS09335 [Pcal_1766] | -